Organism: Inhella crocodyli. Proteins placed by automatic annotation (unreviewed entries).

Sub-pathway: CDP-diacylglycerol from sn-glycerol 3-phosphate
Step 3 of 3: phosphatidate cytidylyltransferase (EC 2.7.7.41). Genes: EOD73_00185 (A0A437LPZ0)
  a 1,2-diacyl-sn-glycero-3-phosphate + CTP + H(+) = a CDP-1,2-diacyl-sn-glycerol + diphosphate [RHEA:16229]

Pathway: CDP-diacylglycerol biosynthesis (phospholipid metabolism) in Inhella crocodyli.
